# Amino sugar and nucleotide sugar metabolism - Lactococcus sp. NH2-7C
KEGG pathway lacn00520
Organism: Lactococcus sp. NH2-7C (Prokaryotes > Bacteria > Bacilli > Lactococcus)
Projected from a reference pathway through KEGG orthologs, so not all of it need apply to this organism.
Only part of this genome's gene assignments is listed here.
Class: Metabolism > Glycan biosynthesis and metabolism

UDP-MurNAc biosynthesis, Fru-6P => UDP-MurNAc (module M00995, complete in this genome)
(1) D-Fructose 6-phosphate => D-Glucosamine 6-phosphate. L-Glutamine + D-Fructose 6-phosphate <=> L-Glutamate + D-Glucosamine 6-phosphate (R00768, EC 2.6.1.16). Catalysed by glutamine---fructose-6-phosphate transaminase (isomerizing): glmS (QJV49_12835).
(2) D-Glucosamine 6-phosphate <=> alpha-D-Glucosamine 1-phosphate. alpha-D-Glucosamine 1-phosphate <=> D-Glucosamine 6-phosphate (R02060, EC 5.4.2.10). Catalysed by phosphoglucosamine mutase: glmM (QJV49_09870).
(3) alpha-D-Glucosamine 1-phosphate => N-Acetyl-alpha-D-glucosamine 1-phosphate. Acetyl-CoA + alpha-D-Glucosamine 1-phosphate <=> CoA + N-Acetyl-alpha-D-glucosamine 1-phosphate (R05332, EC 2.3.1.157). Catalysed by bifunctional UDP-N-acetylglucosamine pyrophosphorylase / glucosamine-1-phosphate N-acetyltransferase: glmU (QJV49_04795).
(4) N-Acetyl-alpha-D-glucosamine 1-phosphate => UDP-N-acetyl-alpha-D-glucosamine. UTP + N-Acetyl-alpha-D-glucosamine 1-phosphate <=> Diphosphate + UDP-N-acetyl-alpha-D-glucosamine (R00416, EC 2.7.7.23). Catalysed by bifunctional UDP-N-acetylglucosamine pyrophosphorylase / glucosamine-1-phosphate N-acetyltransferase: glmU.
(5) UDP-N-acetyl-alpha-D-glucosamine => UDP-N-acetyl-3-(1-carboxyvinyl)-D-glucosamine. Reaction R00660.
(6) UDP-N-acetyl-3-(1-carboxyvinyl)-D-glucosamine => UDP-N-acetylmuramate. UDP-N-acetylmuramate + NAD+ <=> UDP-N-acetyl-3-(1-carboxyvinyl)-D-glucosamine + NADH + H+ (R03191, EC 1.3.1.98). Catalysed by UDP-N-acetylmuramate dehydrogenase: murB (QJV49_00615). Alternatively: UDP-N-acetylmuramate + NADP+ <=> UDP-N-acetyl-3-(1-carboxyvinyl)-D-glucosamine + NADPH + H+ (R03192, EC 1.3.1.98). Catalysed by UDP-N-acetylmuramate dehydrogenase: murB.

UDP-Glc biosynthesis, Glc => UDP-Glc (module M00549, partly present)
(1) alpha-D-Glucose => alpha-D-Glucose 6-phosphate. ATP + alpha-D-Glucose <=> ADP + alpha-D-Glucose 6-phosphate (R01786, EC 2.7.1.2). Catalysed by glucokinase: QJV49_05980.
(2) alpha-D-Glucose 6-phosphate <=> D-Glucose 1-phosphate. Reaction R00959.
(3) D-Glucose 1-phosphate <=> UDP-glucose. UTP + D-Glucose 1-phosphate <=> Diphosphate + UDP-glucose (R00289, EC 2.7.7.9). Catalysed by UTP--glucose-1-phosphate uridylyltransferase: galU (QJV49_01570).

Further reactions
- D-Fructose 6-phosphate <=> D-Mannose 6-phosphate. D-Mannose 6-phosphate <=> D-Fructose 6-phosphate (R00772, EC 5.3.1.8). Catalysed by mannose-6-phosphate isomerase: manA (QJV49_11535).
- alpha-D-Galactose => alpha-D-Galactose 1-phosphate. ATP + alpha-D-Galactose <=> ADP + alpha-D-Galactose 1-phosphate (R01092, EC 2.7.1.6). Catalysed by galactokinase: QJV49_05645.
- UDP-glucose <=> UDP-alpha-D-galactose (R00291, EC 5.1.3.2). Catalysed by UDP-glucose 4-epimerase: galE (QJV49_05625).
- UDP-N-acetyl-alpha-D-glucosamine <=> UDP-N-acetyl-D-mannosamine (R00420, EC 5.1.3.14). Catalysed by UDP-N-acetylglucosamine 2-epimerase (non-hydrolysing): wecB (QJV49_01115).
- N-Acetyl-D-glucosamine 6-phosphate => D-Glucosamine 6-phosphate. N-Acetyl-D-glucosamine 6-phosphate + H2O <=> D-Glucosamine 6-phosphate + Acetate (R02059, EC 3.5.1.25). Catalysed by N-acetylglucosamine-6-phosphate deacetylase: nagA (QJV49_01550).
- N-Acetylmuramic acid 6-phosphate <=> N-Acetyl-D-glucosamine 6-phosphate. (R)-Lactate + N-Acetyl-D-glucosamine 6-phosphate <=> N-Acetylmuramic acid 6-phosphate + H2O (R08555, EC 4.2.1.126). Catalysed by N-acetylmuramic acid 6-phosphate etherase: murQ (QJV49_00460).
- alpha-D-Glucose 6-phosphate <=> beta-D-Fructose 6-phosphate (R02740, EC 5.3.1.9). Catalysed by glucose-6-phosphate isomerase: QJV49_06635.
- alpha-D-Glucose 6-phosphate <=> D-Fructose 6-phosphate (R13199, EC 5.3.1.9). Catalysed by glucose-6-phosphate isomerase: QJV49_06635.
- D-Glucose 1-phosphate <=> ADP-glucose. ATP + D-Glucose 1-phosphate <=> Diphosphate + ADP-glucose (R00948, EC 2.7.7.27). Catalysed by glucose-1-phosphate adenylyltransferase: QJV49_11175.
- D-Glucose 1-phosphate => dTDP-glucose. dTTP + D-Glucose 1-phosphate <=> Diphosphate + dTDP-glucose (R02328, EC 2.7.7.24). Catalysed by glucose-1-phosphate thymidylyltransferase: rfbA (QJV49_08295).

Modules complete in this genome
- UDP-Gal biosynthesis, Gal => UDP-Gal (M00554)
- UDP-GlcNAc biosynthesis, prokaryotes, Fru-6P => UDP-GlcNAc (M00909)
- UDP-MurNAc biosynthesis, Fru-6P => UDP-MurNAc (M00995)
- UDP-Galf biosynthesis, UDP-Glc => UDP-Galf (M01004)
